Organism: Granulicella pectinivorans. Proteins placed by automatic annotation (unreviewed entries).

Member: cytochrome-c oxidase (EC 7.1.1.9). Genes: SAMN05421771_3593 (A0A1I6MTN4)
  4 Fe(II)-[cytochrome c] + O2 + 8 H(+)(in) = 4 Fe(III)-[cytochrome c] + 2 H2O + 4 H(+)(out) [RHEA:11436]

Pathway: oxidative phosphorylation (energy metabolism) in Granulicella pectinivorans.
